1,2-propanediol degradation in Vibrio sinensis

Class: Polyol metabolism. Proteins placed by automatic annotation (unreviewed entries).

Member: phosphate propanoyltransferase (EC 2.3.1.222). Genes: pduL (DZ860_00425, A0A3A6RF30)
  propanoyl-CoA + phosphate = propanoyl phosphate + CoA [RHEA:28046]
